AMP biosynthesis via de novo pathway in Pseudomonas batumici

Class: Purine metabolism. Proteins placed by automatic annotation (unreviewed entries).

Sub-pathway: AMP from IMP
Step 1 of 2: adenylosuccinate synthase (EC 6.3.4.4). Genes: purA (UCMB321_0664, A0A0C2IF03)
  IMP + L-aspartate + GTP = N(6)-(1,2-dicarboxyethyl)-AMP + GDP + phosphate + 2 H(+) [RHEA:15753]
Step 2 of 2: adenylosuccinate lyase (EC 4.3.2.2). Genes: UCMB321_3563 (A0A0C2I0D7)
  N(6)-(1,2-dicarboxyethyl)-AMP = fumarate + AMP [RHEA:16853]
  (2S)-2-[5-amino-1-(5-phospho-beta-D-ribosyl)imidazole-4-carboxamido]succinate = 5-amino-1-(5-phospho-beta-D-ribosyl)imidazole-4-carboxamide + fumarate [RHEA:23920]
